EMBL GEMs Beggiatoa leptomitiformis D 402: Cell Envelope Biosynthesis
Organism: Beggiatoa leptomitiformis D 402
110 reactions and 42 genes.
The model file names no subsystems; reactions are grouped by the subsystem or pathway that their identifiers have in BiGG, VMH, KEGG or MetaCyc, so a group may be only a fragment of its pathway.

1. 3-oxoacyl-[acyl-carrier-protein] reductase (n-C4:0), EC 1.1.1.100
   Acetoacetyl-ACP + H+ + NADPH <-> (3R)-3-Hydroxyacyl-[acyl-carrier protein] + NADP+  (cytosol)
   Genes: WP_062154188.1

2. 3-hydroxyacyl-[acyl-carrier-protein] dehydratase (n-C4:0), EC 4.2.1.58
   (3R)-3-Hydroxyacyl-[acyl-carrier protein] -> But-2-enoyl-[acyl-carrier protein] + H2O  (cytosol)
   Genes: WP_062147985.1 or WP_062154261.1

3. Enoyl-[acyl-carrier-protein] reductase (NADH) (n-C4:0), EC 2.3.1.-
   But-2-enoyl-[acyl-carrier protein] + H+ + NADH -> Butyryl-ACP (n-C4:0ACP) + NAD+  (cytosol)
   Genes: WP_062152264.1 or WP_062153476.1

4. 3-oxoacyl-[acyl-carrier-protein] synthase (n-C6:0), EC 2.3.1.86
   Butyryl-ACP (n-C4:0ACP) + H+ + Malonyl-[acyl-carrier protein] -> 3-Oxohexanoyl-[acyl-carrier protein] + Acyl carrier protein + CO2  (cytosol)
   Genes: WP_062147982.1 or WP_062154184.1 or WP_062154192.1

5. 3-oxoacyl-[acyl-carrier-protein] reductase (n-C6:0), EC 2.3.1.86
   3-Oxohexanoyl-[acyl-carrier protein] + H+ + NADPH <-> (R)-3-Hydroxyhexanoyl-[acyl-carrier protein] + NADP+  (cytosol)
   Genes: WP_062154188.1

6. 3-hydroxyacyl-[acyl-carrier-protein] dehydratase (n-C6:0), EC 4.2.1.59
   (R)-3-Hydroxyhexanoyl-[acyl-carrier protein] -> H2O + Trans-Hex-2-enoyl-[acyl-carrier protein]  (cytosol)
   Genes: WP_062147985.1 or WP_062154261.1

7. Enoyl-[acyl-carrier-protein] reductase (NADH) (n-C6:0), EC 2.3.1.-
   H+ + NADH + Trans-Hex-2-enoyl-[acyl-carrier protein] -> Hexanoyl-ACP (n-C6:0ACP) + NAD+  (cytosol)
   Genes: WP_062152264.1 or WP_062153476.1

8. 3-oxoacyl-[acyl-carrier-protein] synthase (n-C8:0), EC 2.3.1.86
   H+ + Hexanoyl-ACP (n-C6:0ACP) + Malonyl-[acyl-carrier protein] -> 3-Oxooctanoyl-[acyl-carrier protein] + Acyl carrier protein + CO2  (cytosol)
   Genes: WP_062147982.1 or WP_062154184.1 or WP_062154192.1

9. 3-oxoacyl-[acyl-carrier-protein] reductase (n-C8:0), EC 2.3.1.86
   3-Oxooctanoyl-[acyl-carrier protein] + H+ + NADPH <-> (R)-3-Hydroxyoctanoyl-[acyl-carrier protein] + NADP+  (cytosol)
   Genes: WP_062154188.1

10. 3-hydroxyacyl-[acyl-carrier-protein] dehydratase (n-C8:0), EC 4.2.1.59
   (R)-3-Hydroxyoctanoyl-[acyl-carrier protein] -> H2O + Trans-Oct-2-enoyl-[acyl-carrier protein]  (cytosol)
   Genes: WP_062147985.1 or WP_062154261.1

11. Enoyl-[acyl-carrier-protein] reductase (NADH) (n-C8:0), EC 2.3.1.-
   H+ + NADH + Trans-Oct-2-enoyl-[acyl-carrier protein] -> NAD+ + Octanoyl-ACP (n-C8:0ACP)  (cytosol)
   Genes: WP_062152264.1 or WP_062153476.1

12. 3-oxoacyl-[acyl-carrier-protein] synthase (n-C10:0), EC 2.3.1.86
   H+ + Malonyl-[acyl-carrier protein] + Octanoyl-ACP (n-C8:0ACP) -> 3-Oxodecanoyl-[acyl-carrier protein] + Acyl carrier protein + CO2  (cytosol)
   Genes: WP_062147982.1 or WP_062154184.1 or WP_062154192.1

13. 3-oxoacyl-[acyl-carrier-protein] reductase (n-C10:0), EC 2.3.1.86
   3-Oxodecanoyl-[acyl-carrier protein] + H+ + NADPH <-> (R)-3-Hydroxydecanoyl-[acyl-carrier protein] + NADP+  (cytosol)
   Genes: WP_062154188.1

14. 3-hydroxyacyl-[acyl-carrier-protein] dehydratase (n-C10:0), EC 4.2.1.59
   (R)-3-Hydroxydecanoyl-[acyl-carrier protein] -> H2O + Trans-Dec-2-enoyl-[acyl-carrier protein]  (cytosol)
   Genes: WP_062147985.1 or WP_062154261.1

15. Enoyl-[acyl-carrier-protein] reductase (NADH) (n-C10:0), EC 2.3.1.-
   H+ + NADH + Trans-Dec-2-enoyl-[acyl-carrier protein] -> Decanoyl-ACP (n-C10:0ACP) + NAD+  (cytosol)
   Genes: WP_062152264.1 or WP_062153476.1

16. 3-oxoacyl-[acyl-carrier-protein] synthase (n-C12:0), EC 2.3.1.86
   Decanoyl-ACP (n-C10:0ACP) + H+ + Malonyl-[acyl-carrier protein] -> 3-Oxododecanoyl-[acyl-carrier protein] + Acyl carrier protein + CO2  (cytosol)
   Genes: WP_062147982.1 or WP_062154184.1 or WP_062154192.1

17. 3-oxoacyl-[acyl-carrier-protein] reductase (n-C12:0), EC 2.3.1.86
   3-Oxododecanoyl-[acyl-carrier protein] + H+ + NADPH <-> (R)-3-Hydroxydodecanoyl-[acyl-carrier protein] + NADP+  (cytosol)
   Genes: WP_062154188.1

18. 3-hydroxyacyl-[acyl-carrier-protein] dehydratase (n-C12:0), EC 4.2.1.59
   (R)-3-Hydroxydodecanoyl-[acyl-carrier protein] -> H2O + Trans-Dodec-2-enoyl-[acyl-carrier protein]  (cytosol)
   Genes: WP_062147985.1 or WP_062154261.1

19. Enoyl-[acyl-carrier-protein] reductase (NADH) (n-C12:0), EC 2.3.1.-
   H+ + NADH + Trans-Dodec-2-enoyl-[acyl-carrier protein] -> Dodecanoyl-ACP (n-C12:0ACP) + NAD+  (cytosol)
   Genes: WP_062152264.1 or WP_062153476.1

20. 3-oxoacyl-[acyl-carrier-protein] synthase (n-C14:0), EC 2.3.1.86
   Dodecanoyl-ACP (n-C12:0ACP) + H+ + Malonyl-[acyl-carrier protein] -> 3-Oxotetradecanoyl-[acyl-carrier protein] + Acyl carrier protein + CO2  (cytosol)
   Genes: WP_062147982.1 or WP_062154184.1 or WP_062154192.1

21. 3-oxoacyl-[acyl-carrier-protein] reductase (n-C14:0), EC 2.3.1.86
   3-Oxotetradecanoyl-[acyl-carrier protein] + H+ + NADPH <-> (R)-3-Hydroxytetradecanoyl-[acyl-carrier protein] + NADP+  (cytosol)
   Genes: WP_062154188.1

22. 3-hydroxyacyl-[acyl-carrier-protein] dehydratase (n-C14:0), EC 4.2.1.59
   (R)-3-Hydroxytetradecanoyl-[acyl-carrier protein] -> H2O + Trans-Tetradec-2-enoyl-[acyl-carrier protein]  (cytosol)
   Genes: WP_062147985.1 or WP_062154261.1

23. Enoyl-[acyl-carrier-protein] reductase (NADH) (n-C14:0), EC 2.3.1.-
   H+ + NADH + Trans-Tetradec-2-enoyl-[acyl-carrier protein] -> Myristoyl-ACP (n-C14:0ACP) + NAD+  (cytosol)
   Genes: WP_062152264.1 or WP_062153476.1

24. 3-oxoacyl-[acyl-carrier-protein] synthase (n-C16:0), EC 2.3.1.86
   H+ + Malonyl-[acyl-carrier protein] + Myristoyl-ACP (n-C14:0ACP) -> 3-Oxohexadecanoyl-[acyl-carrier protein] + Acyl carrier protein + CO2  (cytosol)
   Genes: WP_062147982.1 or WP_062154184.1 or WP_062154192.1

25. 3-oxoacyl-[acyl-carrier-protein] reductase (n-C16:0), EC 2.3.1.86
   3-Oxohexadecanoyl-[acyl-carrier protein] + H+ + NADPH <-> R-3-hydroxypalmitoyl-[acyl-carrier protein] + NADP+  (cytosol)
   Genes: WP_062154188.1

26. 3-hydroxyacyl-[acyl-carrier-protein] dehydratase (n-C16:0), EC 4.2.1.59
   R-3-hydroxypalmitoyl-[acyl-carrier protein] -> H2O + Trans-Hexadec-2-enoyl-[acyl-carrier protein]  (cytosol)
   Genes: WP_062147985.1 or WP_062154261.1

27. Enoyl-[acyl-carrier-protein] reductase (NADH) (n-C16:0), EC 1.3.1.9
   H+ + NADH + Trans-Hexadec-2-enoyl-[acyl-carrier protein] -> NAD+ + Palmitoyl-ACP (n-C16:0ACP)  (cytosol)
   Genes: WP_062152264.1 or WP_062153476.1

28. 3-oxoacyl-[acyl-carrier-protein] synthase (n-C18:0), EC 2.3.1.41
   H+ + Malonyl-[acyl-carrier protein] + Palmitoyl-ACP (n-C16:0ACP) -> 3-Oxooctadecanoyl-[acyl-carrier protein] + Acyl carrier protein + CO2  (cytosol)
   Genes: WP_062147982.1 or WP_062154184.1 or WP_062154192.1

29. 3-oxoacyl-[acyl-carrier-protein] reductase (n-C18:0), EC 1.1.1.100
   3-Oxooctadecanoyl-[acyl-carrier protein] + H+ + NADPH <-> (R)-3-Hydroxyoctadecanoyl-[acyl-carrier protein] + NADP+  (cytosol)
   Genes: WP_062154188.1

30. 3-hydroxyacyl-[acyl-carrier-protein] dehydratase (n-C18:0), EC 4.2.1.61
   (R)-3-Hydroxyoctadecanoyl-[acyl-carrier protein] -> H2O + Trans-octadec-2-enoyl-[acyl-carrier protein]  (cytosol)
   Genes: WP_062147985.1 or WP_062154261.1

31. Enoyl-[acyl-carrier-protein] reductase (NADH) (n-C18:0), EC 1.3.1.9
   H+ + NADH + Trans-octadec-2-enoyl-[acyl-carrier protein] -> NAD+ + Octadecanoyl-ACP (n-C18:0ACP)  (cytosol)
   Genes: WP_062152264.1 or WP_062153476.1

32. Enoyl-[acyl-carrier-protein] reductase (NADPH) (n-C18:0), EC 1.3.1.10
   H+ + NADPH + Trans-octadec-2-enoyl-[acyl-carrier protein] -> NADP+ + Octadecanoyl-ACP (n-C18:0ACP)  (cytosol)
   Genes: WP_062152264.1 or WP_062153476.1

33. Acyl-[acyl-carrier-protein] synthetase  (n-C16:0), EC 6.2.1.20
   Acyl carrier protein + ATP + Hexadecanoate (n-C16:0) -> AMP + Palmitoyl-ACP (n-C16:0ACP) + Diphosphate  (cytosol)
   Genes: WP_062148738.1 or WP_062155010.1 or (WP_062148738.1 and WP_062154190.1)

34. Acyl-[acyl-carrier-protein] synthetase  (n-C18:1)
   Acyl carrier protein + ATP + Octadecenoate (n-C18:1) -> AMP + Cis-octadec-11-enoyl-[acyl-carrier protein] (n-C18:1) + Diphosphate  (cytosol)
   Genes: WP_062148738.1 or WP_062155010.1 or (WP_062148738.1 and WP_062154190.1)

35. Acyl-[acyl-carrier-protein] synthetase  (n-C18:0), EC 6.2.1.20
   Acyl carrier protein + ATP + Octadecanoate (n-C18:0) -> AMP + Octadecanoyl-ACP (n-C18:0ACP) + Diphosphate  (cytosol)
   Genes: WP_062155010.1 or (WP_062148738.1 and WP_062154190.1)

36. Acyl-[acyl-carrier-protein] synthetase  (n-C10:0), EC 6.2.1.20
   Acyl carrier protein + ATP + Decanoate (n-C10:0) -> AMP + Decanoyl-ACP (n-C10:0ACP) + Diphosphate  (cytosol)
   Genes: WP_062155010.1 or (WP_062148738.1 and WP_062154190.1)

37. Fatty-acyl-ACP hydrolase, EC 3.1.2.21
   Decanoyl-ACP (n-C10:0ACP) + H2O -> Acyl carrier protein + Decanoate (n-C10:0) + H+  (cytosol)

38. Acyl-[acyl-carrier-protein] synthetase  (n-C8:0), EC 6.2.1.
   Acyl carrier protein + ATP + Octanoate (n-C8:0) -> AMP + Octanoyl-ACP (n-C8:0ACP) + Diphosphate  (cytosol)
   Genes: WP_062155010.1 or (WP_062148738.1 and WP_062154190.1)

39. Fatty-acyl-ACP hydrolase, EC 3.1.2.21
   H2O + Octanoyl-ACP (n-C8:0ACP) -> Acyl carrier protein + H+ + Octanoate (n-C8:0)  (cytosol)

40. Enoyl-[acyl-carrier-protein] reductase (NADPH) (n-C16:0), EC 1.3.1.10
   H+ + NADPH + Trans-Hexadec-2-enoyl-[acyl-carrier protein] -> NADP+ + Palmitoyl-ACP (n-C16:0ACP)  (cytosol)
   Genes: WP_062152264.1 or WP_062153476.1

41. Enoyl-[acyl-carrier-protein] reductase (NADPH) (n-C14:0), EC 2.3.1.86
   H+ + NADPH + Trans-Tetradec-2-enoyl-[acyl-carrier protein] -> Myristoyl-ACP (n-C14:0ACP) + NADP+  (cytosol)
   Genes: WP_062152264.1 or WP_062153476.1

42. Enoyl-[acyl-carrier-protein] reductase (NADPH) (n-C12:0), EC 2.3.1.86
   H+ + NADPH + Trans-Dodec-2-enoyl-[acyl-carrier protein] -> Dodecanoyl-ACP (n-C12:0ACP) + NADP+  (cytosol)
   Genes: WP_062152264.1 or WP_062153476.1

43. Enoyl-[acyl-carrier-protein] reductase (NADPH) (n-C10:0), EC 2.3.1.86
   H+ + NADPH + Trans-Dec-2-enoyl-[acyl-carrier protein] -> Decanoyl-ACP (n-C10:0ACP) + NADP+  (cytosol)
   Genes: WP_062152264.1 or WP_062153476.1

44. Trans-2-decenoyl-ACP isomerase
   Trans-Dec-2-enoyl-[acyl-carrier protein] <-> Cis-dec-3-enoyl-[acyl-carrier protein] (n-C10:1)  (cytosol)
   Genes: WP_062147985.1

45. 3-oxoacyl-[acyl-carrier-protein] synthase (n-C12:1), EC 2.3.1.41
   Cis-dec-3-enoyl-[acyl-carrier protein] (n-C10:1) + H+ + Malonyl-[acyl-carrier protein] -> 3-oxo-cis-dodec-5-enoyl-[acyl-carrier protein] + Acyl carrier protein + CO2  (cytosol)
   Genes: WP_062147982.1 or WP_062154184.1

46. 3-oxoacyl-[acyl-carrier-protein] reductase (n-C12:1), EC 1.1.1.100
   3-oxo-cis-dodec-5-enoyl-[acyl-carrier protein] + H+ + NADPH -> (R)-3-hydroxy-cis-dodec-5-enoyl-[acyl-carrier protein] + NADP+  (cytosol)
   Genes: WP_062154188.1

47. 3-hydroxyacyl-[acyl-carrier-protein] dehydratase (n-C12:1), EC 4.2.1.61
   (R)-3-hydroxy-cis-dodec-5-enoyl-[acyl-carrier protein] -> H2O + Trans-3-cis-5-dodecenoyl-[acyl-carrier protein]  (cytosol)
   Genes: WP_062147985.1 or WP_062154261.1

48. Enoyl-[acyl-carrier-protein] reductase (NADH) (n-C12:1), EC 1.3.1.9
   H+ + NADH + Trans-3-cis-5-dodecenoyl-[acyl-carrier protein] -> Cis-dodec-5-enoyl-[acyl-carrier protein] (n-C12:1) + NAD+  (cytosol)
   Genes: WP_062152264.1 or WP_062153476.1

49. 3-oxoacyl-[acyl-carrier-protein] synthase (n-C14:1), EC 2.3.1.41
   Cis-dodec-5-enoyl-[acyl-carrier protein] (n-C12:1) + H+ + Malonyl-[acyl-carrier protein] -> 3-oxo-cis-myristol-7-eoyl-[acyl-carrier protein] + Acyl carrier protein + CO2  (cytosol)
   Genes: WP_062147982.1 or WP_062154184.1

50. 3-oxoacyl-[acyl-carrier-protein] reductase (n-C14:1), EC 1.1.1.100
   3-oxo-cis-myristol-7-eoyl-[acyl-carrier protein] + H+ + NADPH -> (R)-3-hydroxy-cis-myristol-7-eoyl-[acyl-carrier protein] + NADP+  (cytosol)
   Genes: WP_062154188.1

51. 3-hydroxyacyl-[acyl-carrier-protein] dehydratase (n-C14:1), EC 4.2.1.61
   (R)-3-hydroxy-cis-myristol-7-eoyl-[acyl-carrier protein] -> H2O + Trans-3-cis-7-myristoleoyl-[acyl-carrier protein]  (cytosol)
   Genes: WP_062147985.1 or WP_062154261.1

52. Enoyl-[acyl-carrier-protein] reductase (NADH) (n-C14:1), EC 1.3.1.9
   H+ + NADH + Trans-3-cis-7-myristoleoyl-[acyl-carrier protein] -> NAD+ + Cis-tetradec-7-enoyl-[acyl-carrier protein] (n-C14:1)  (cytosol)
   Genes: WP_062152264.1 or WP_062153476.1

53. 3-oxoacyl-[acyl-carrier-protein] synthase (n-C16:1), EC 2.3.1.41
   H+ + Malonyl-[acyl-carrier protein] + Cis-tetradec-7-enoyl-[acyl-carrier protein] (n-C14:1) -> 3-oxo-cis-palm-9-eoyl-[acyl-carrier protein] + Acyl carrier protein + CO2  (cytosol)
   Genes: WP_062147982.1 or WP_062154184.1

54. 3-oxoacyl-[acyl-carrier-protein] reductase (n-C16:1), EC 1.1.1.100
   3-oxo-cis-palm-9-eoyl-[acyl-carrier protein] + H+ + NADPH -> (R)-3-hydroxy-cis-palm-9-eoyl-[acyl-carrier protein] + NADP+  (cytosol)
   Genes: WP_062154188.1

55. 3-hydroxyacyl-[acyl-carrier-protein] dehydratase (n-C16:1), EC 4.2.1.61
   (R)-3-hydroxy-cis-palm-9-eoyl-[acyl-carrier protein] -> H2O + Trans-3-cis-9-palmitoleoyl-[acyl-carrier protein]  (cytosol)
   Genes: WP_062147985.1 or WP_062154261.1

56. Enoyl-[acyl-carrier-protein] reductase (NADH) (n-C16:1), EC 1.3.1.9
   H+ + NADH + Trans-3-cis-9-palmitoleoyl-[acyl-carrier protein] -> Cis-hexadec-9-enoyl-[acyl-carrier protein] (n-C16:1) + NAD+  (cytosol)
   Genes: WP_062152264.1 or WP_062153476.1

57. 3-oxoacyl-[acyl-carrier-protein] synthase (n-C18:1), EC 2.3.1.179
   H+ + Cis-hexadec-9-enoyl-[acyl-carrier protein] (n-C16:1) + Malonyl-[acyl-carrier protein] -> 3-oxo-cis-vacc-11-enoyl-[acyl-carrier protein] + Acyl carrier protein + CO2  (cytosol)
   Genes: WP_062147982.1 or WP_062154184.1 or WP_062154192.1

58. 3-oxoacyl-[acyl-carrier-protein] reductase (n-C18:1), EC 1.1.1.100
   3-oxo-cis-vacc-11-enoyl-[acyl-carrier protein] + H+ + NADPH -> (R)-3-hydroxy-cis-vacc-11-enoyl-[acyl-carrier protein] + NADP+  (cytosol)
   Genes: WP_062154188.1

59. 3-hydroxyacyl-[acyl-carrier-protein] dehydratase (n-C18:1), EC 4.2.1.61
   (R)-3-hydroxy-cis-vacc-11-enoyl-[acyl-carrier protein] -> H2O + Trans-3-cis-11-vacceoyl-[acyl-carrier protein]  (cytosol)
   Genes: WP_062147985.1 or WP_062154261.1

60. Enoyl-[acyl-carrier-protein] reductase (NADH) (n-C18:1), EC 1.3.1.9
   H+ + NADH + Trans-3-cis-11-vacceoyl-[acyl-carrier protein] -> NAD+ + Cis-octadec-11-enoyl-[acyl-carrier protein] (n-C18:1)  (cytosol)
   Genes: WP_062152264.1 or WP_062153476.1

61. Enoyl-[acyl-carrier-protein] reductase (NADPH) (n-C18:1), EC 1.3.1.10
   H+ + NADPH + Trans-3-cis-11-vacceoyl-[acyl-carrier protein] -> NADP+ + Cis-octadec-11-enoyl-[acyl-carrier protein] (n-C18:1)  (cytosol)
   Genes: WP_062152264.1 or WP_062153476.1

62. Enoyl-[acyl-carrier-protein] reductase (NADPH) (n-C16:1), EC 1.3.1.10
   H+ + NADPH + Trans-3-cis-9-palmitoleoyl-[acyl-carrier protein] -> Cis-hexadec-9-enoyl-[acyl-carrier protein] (n-C16:1) + NADP+  (cytosol)
   Genes: WP_062152264.1 or WP_062153476.1

63. Enoyl-[acyl-carrier-protein] reductase (NADPH) (n-C14:1), EC 1.3.1.10
   H+ + NADPH + Trans-3-cis-7-myristoleoyl-[acyl-carrier protein] -> NADP+ + Cis-tetradec-7-enoyl-[acyl-carrier protein] (n-C14:1)  (cytosol)
   Genes: WP_062152264.1 or WP_062153476.1

64. Enoyl-[acyl-carrier-protein] reductase (NADPH) (n-C12:1), EC 1.3.1.10
   H+ + NADPH + Trans-3-cis-5-dodecenoyl-[acyl-carrier protein] -> Cis-dodec-5-enoyl-[acyl-carrier protein] (n-C12:1) + NADP+  (cytosol)
   Genes: WP_062152264.1 or WP_062153476.1

65. Enoyl-[acyl-carrier-protein] reductase (NADPH) (n-C8:0), EC 2.3.1.86
   H+ + NADPH + Trans-Oct-2-enoyl-[acyl-carrier protein] -> NADP+ + Octanoyl-ACP (n-C8:0ACP)  (cytosol)
   Genes: WP_062152264.1 or WP_062153476.1

66. Enoyl-[acyl-carrier-protein] reductase (NADPH) (n-C6:0), EC 2.3.1.86
   H+ + NADPH + Trans-Hex-2-enoyl-[acyl-carrier protein] -> Hexanoyl-ACP (n-C6:0ACP) + NADP+  (cytosol)
   Genes: WP_062152264.1 or WP_062153476.1

67. Enoyl-[acyl-carrier-protein] reductase (NADPH) (n-C4:0), EC 2.3.1.86
   But-2-enoyl-[acyl-carrier protein] + H+ + NADPH -> Butyryl-ACP (n-C4:0ACP) + NADP+  (cytosol)
   Genes: WP_062152264.1 or WP_062153476.1

68. D-alanine-D-alanine ligase (reversible), EC 6.3.2.4
   2 D-Alanine + ATP <-> ADP + D-Alanyl-D-alanine + H+ + Phosphate  (cytosol)
   Genes: WP_062147372.1

69. UDP-N-acetylmuramoyl-L-alanyl-D-glutamyl-meso-2,6-diaminopimeloyl-D-alanyl-D-alanine synthetase, EC 6.3.2.10
   D-Alanyl-D-alanine + ATP + UDP-N-acetylmuramoyl-L-alanyl-D-gamma-glutamyl-meso-2,6-diaminopimelate -> ADP + H+ + Phosphate + UDP-N-acetylmuramoyl-L-alanyl-D-glutamyl-meso-2,6-diaminopimeloyl-D-alanyl-D-alanine  (cytosol)
   Genes: WP_062150968.1

70. Phospho-N-acetylmuramoyl-pentapeptide-transferase (meso-2,6-diaminopimelate), EC 2.7.8.13
   Undecaprenyl phosphate + UDP-N-acetylmuramoyl-L-alanyl-D-glutamyl-meso-2,6-diaminopimeloyl-D-alanyl-D-alanine -> Undecaprenyl-diphospho-N-acetylmuramoyl-L-alanyl-D-glutamyl-meso-2,6-diaminopimeloyl-D-alanyl-D-alanine + UMP  (cytosol)
   Genes: WP_062150965.1

71. UDP-N-acetylglucosamine-N-acetylmuramyl-(pentapeptide)pyrophosphoryl-undecaprenol N-acetylglucosamine transferase, EC 2.4.1.227
   UDP-N-acetyl-D-glucosamine + Undecaprenyl-diphospho-N-acetylmuramoyl-L-alanyl-D-glutamyl-meso-2,6-diaminopimeloyl-D-alanyl-D-alanine -> H+ + Undecaprenyl-diphospho-N-acetylmuramoyl-(N-acetylglucosamine)-L-ala-D-glu-meso-2,6-diaminopimeloyl-D-ala-D-ala + UDP  (cytosol)
   Genes: WP_062147359.1

72. Fatty-acid-CoA ligase (decanoate transport via vectoral Co-A coupling)
   ATP [cytosol] + CoA [cytosol] + Decanoate (n-C10:0) [periplasm] + H+ [periplasm] -> AMP [cytosol] + Decanoyl-CoA (n-C10:0CoA) [cytosol] + H+ [cytosol] + Diphosphate [cytosol]
   Genes: WP_062152732.1

73. Fatty-acid-CoA ligase (dodecanoate transport via vectoral Co-A coupling)
   ATP [cytosol] + CoA [cytosol] + Dodecanoate (n-C12:0) [periplasm] + H+ [periplasm] -> AMP [cytosol] + Dodecanoyl-CoA (n-C12:0CoA) [cytosol] + H+ [cytosol] + Diphosphate [cytosol]
   Genes: WP_062152732.1

74. Fatty-acid-CoA ligase (tetradecanoate transport via vectoral Co-A coupling)
   ATP [cytosol] + CoA [cytosol] + H+ [periplasm] + Tetradecanoate (n-C14:0) [periplasm] -> AMP [cytosol] + H+ [cytosol] + Diphosphate [cytosol] + Tetradecanoyl-CoA (n-C14:0CoA) [cytosol]
   Genes: WP_062152732.1

75. Fatty-acid-CoA ligase (tetradecenoate transport via vectoral Co-A coupling)
   ATP [cytosol] + CoA [cytosol] + H+ [periplasm] + Tetradecenoate (n-C14:1) [periplasm] -> AMP [cytosol] + H+ [cytosol] + Diphosphate [cytosol] + Tetradecenoyl-CoA (n-C14:1CoA) [cytosol]
   Genes: WP_062152732.1

76. Fatty-acid-CoA ligase (hexadecanoate transport via vectoral Co-A coupling)
   ATP [cytosol] + CoA [cytosol] + H+ [periplasm] + Hexadecanoate (n-C16:0) [periplasm] -> AMP [cytosol] + H+ [cytosol] + Palmitoyl-CoA (n-C16:0CoA) [cytosol] + Diphosphate [cytosol]
   Genes: WP_062152732.1

77. Fatty-acid-CoA ligase (hexadecenoate transport via vectoral Co-A coupling)
   ATP [cytosol] + CoA [cytosol] + H+ [periplasm] + Hexadecenoate (n-C16:1) [periplasm] -> AMP [cytosol] + H+ [cytosol] + Hexadecenoyl-CoA (n-C16:1CoA) [cytosol] + Diphosphate [cytosol]
   Genes: WP_062152732.1

78. Fatty-acid-CoA ligase (octadecanoate transport via vectoral Co-A coupling)
   ATP [cytosol] + CoA [cytosol] + H+ [periplasm] + Octadecanoate (n-C18:0) [periplasm] -> AMP [cytosol] + H+ [cytosol] + Diphosphate [cytosol] + Stearoyl-CoA (n-C18:0CoA) [cytosol]
   Genes: WP_062152732.1

79. Fatty-acid-CoA ligase (octadecenoate transport via vectoral Co-A coupling)
   ATP [cytosol] + CoA [cytosol] + H+ [periplasm] + Octadecenoate (n-C18:1) [periplasm] -> AMP [cytosol] + H+ [cytosol] + Octadecenoyl-CoA (n-C18:1CoA) [cytosol] + Diphosphate [cytosol]
   Genes: WP_062152732.1

80. Fatty-acid-CoA ligase (hexanoate transport via vectoral Co-A coupling)
   ATP [cytosol] + CoA [cytosol] + H+ [periplasm] + Hexanoate (n-C6:0) [periplasm] -> AMP [cytosol] + H+ [cytosol] + Hexanoyl-CoA (n-C6:0CoA) [cytosol] + Diphosphate [cytosol]
   Genes: WP_062152732.1

81. Fatty-acid-CoA ligase (octanoate transport via vectoral Co-A coupling)
   ATP [cytosol] + CoA [cytosol] + H+ [periplasm] + Octanoate (n-C8:0) [periplasm] -> AMP [cytosol] + H+ [cytosol] + Octanoyl-CoA (n-C8:0CoA) [cytosol] + Diphosphate [cytosol]
   Genes: WP_062152732.1

82. Glucosamine-1-phosphate N-acetyltransferase, EC 2.3.1.157
   Acetyl-CoA + D-Glucosamine 1-phosphate -> N-Acetyl-D-glucosamine 1-phosphate + CoA + H+  (cytosol)
   Genes: WP_062151432.1 or WP_062155470.1

83. UDP-N-acetylglucosamine diphosphorylase, EC 2.7.7.23
   N-Acetyl-D-glucosamine 1-phosphate + H+ + UTP -> Diphosphate + UDP-N-acetyl-D-glucosamine  (cytosol)
   Genes: WP_062151432.1 or WP_062155470.1

84. UDP-N-acetylglucosamine 1-carboxyvinyltransferase, EC 2.5.1.7
   Phosphoenolpyruvate + UDP-N-acetyl-D-glucosamine -> Phosphate + UDP-N-acetyl-3-O-(1-carboxyvinyl)-D-glucosamine  (cytosol)
   Genes: WP_062153909.1

85. UDP-N-acetylenolpyruvoylglucosamine reductase, EC 1.3.1.98
   H+ + NADPH + UDP-N-acetyl-3-O-(1-carboxyvinyl)-D-glucosamine -> NADP+ + UDP-N-acetylmuramate  (cytosol)
   Genes: WP_062147369.1

86. UDP-N-acetylmuramoyl-L-alanine synthetase, EC 6.3.2.8
   L-Alanine + ATP + UDP-N-acetylmuramate -> ADP + H+ + Phosphate + UDP-N-acetylmuramoyl-L-alanine  (cytosol)
   Genes: WP_062147362.1

87. UDP-N-acetylmuramoyl-L-alanyl-D-glutamate synthetase, EC 6.3.2.9
   ATP + D-Glutamate + UDP-N-acetylmuramoyl-L-alanine -> ADP + H+ + Phosphate + UDP-N-acetylmuramoyl-L-alanyl-D-glutamate  (cytosol)
   Genes: WP_062155338.1

88. UDP-N-acetylmuramoyl-L-alanyl-D-glutamyl-meso-2,6-diaminopimelate synthetase, EC 6.3.2.13
   Meso-2,6-Diaminoheptanedioate + ATP + UDP-N-acetylmuramoyl-L-alanyl-D-glutamate -> ADP + H+ + Phosphate + UDP-N-acetylmuramoyl-L-alanyl-D-gamma-glutamyl-meso-2,6-diaminopimelate  (cytosol)
   Genes: WP_062153851.1

89. Alpha-D-glucose cytidylyltransferase, EC 2.7.7.33
   CTP + D-Glucose 1-phosphate + H+ <-> Diphosphate + CDP-glucose  (cytosol)

90. CDP glucose 4 6 dehydratase, EC 4.2.1.45
   CDP-glucose -> H2O + CDP-4-dehydro-6-deoxy-D-glucose  (cytosol)

91. CDP 4 dehydro 6 deoxyglucose reductase
   H+ + NADH + CDP-4-dehydro-6-deoxy-D-glucose -> H2O + NAD+ + CDP-4-dehydro-3-6-dideoxy-D-glucose  (cytosol)

92. CDP abequose synthase
   H+ + NADH + CDP-4-dehydro-3-6-dideoxy-D-glucose -> NAD+ + CDP-abequose  (cytosol)

93. Abequosyl transferase
   CDP-abequose + Undecaprenyl diphosphate galactose-rhamnose-mannose -> CDP + H+ + Undecaprenyl diphosphate galactose-rhamnose-mannose-abequose  (cytosol)

94. O-antigen Acetyl-Transferase
   Acetyl-CoA + Undecaprenyl diphosphate galactose-rhamnose-mannose-abequose -> CoA + Undecaprenyl diphosphate galactose-rhamnose-mannose-abequose-acetyl  (cytosol)

95. Glucose-1-phosphate thymidylyltransferase, EC 2.7.7.24
   DTTP + D-Glucose 1-phosphate + H+ -> DTDPglucose + Diphosphate  (cytosol)
   Genes: WP_062153195.1 or WP_083991510.1

96. DTDPglucose 4,6-dehydratase, EC 4.2.1.46
   DTDPglucose -> DTDP-4-dehydro-6-deoxy-D-glucose + H2O  (cytosol)
   Genes: WP_062147570.1 or WP_062151997.1 or WP_062152744.1 or WP_062153086.1 or WP_062154806.1

97. DTDP-4-dehydrorhamnose 3,5-epimerase, EC 5.1.3.13
   DTDP-4-dehydro-6-deoxy-D-glucose -> DTDP-4-dehydro-6-deoxy-L-mannose  (cytosol)
   Genes: WP_062153084.1

98. DTDP-4-dehydrorhamnose reductase, EC 1.1.1.133
   DTDP-4-dehydro-6-deoxy-L-mannose + H+ + NADPH -> DTDP-L-rhamnose + NADP+  (cytosol)
   Genes: WP_062153105.1

99. Rhamnosyl transferase
   DTDP-L-rhamnose + Undecaprenyl diphosphate galactose -> DTDP + H+ + Undecaprenyl diphosphate galactose-rhamnose  (cytosol)

100. Mannosyl transferase
   GDP-D-mannose + Undecaprenyl diphosphate galactose-rhamnose -> GDP + H+ + Undecaprenyl diphosphate galactose-rhamnose-mannose  (cytosol)

101. UTP-glucose-1-phosphate uridylyltransferase (irreversible), EC 2.7.7.9
   D-Glucose 1-phosphate + H+ + UTP -> Diphosphate + UDPglucose  (cytosol)
   Genes: WP_062152986.1

102. UDPglucose 6-dehydrogenase, EC 1.1.1.22
   H2O + 2 NAD+ + UDPglucose -> 3 H+ + 2 NADH + UDP-D-glucuronate  (cytosol)
   Genes: WP_062147348.1

103. Glutamine-fructose-6-phosphate transaminase, EC 2.6.1.16
   D-Fructose 6-phosphate + L-Glutamine -> D-Glucosamine 6-phosphate + L-Glutamate  (cytosol)
   Genes: WP_062152121.1 or WP_062153133.1

104. Phosphoglucosamine mutase, EC 5.4.2.10
   D-Glucosamine 1-phosphate <-> D-Glucosamine 6-phosphate  (cytosol)
   Genes: WP_062148779.1

105. Myo-inositol 1-phosphatase, EC 3.1.3.25
   H2O + 1D-myo-Inositol 1-phosphate -> Myo-Inositol + Phosphate  (cytosol)
   Genes: WP_062148148.1 or WP_062149481.1

106. Undecaprenyl-diphosphatase
   H2O + Undecaprenyl diphosphate -> H+ + Phosphate + Undecaprenyl phosphate  (cytosol)
   Genes: WP_062151317.1

107. Undecaprenol-phosphate galactosephosphotransferase
   2 H+ + Undecaprenyl phosphate + UDPgalactose -> UMP + Undecaprenyl diphosphate galactose  (cytosol)

108. Undecaprenyl phosphate 4-amino-4-deoxy L-arabinose synthase
   Undecaprenyl phosphate + Uridine 5''-diphospho-{beta}-4-deoxy-4-amino-L-arabinose -> Undecaprenyl phosphate-4-amino-4-deoxy-L-arabinose + UDP  (cytosol)
   Genes: WP_062152037.1

109. GDP-mannose phyrophosphatase, EC 3.6.1.21
   GDP-D-mannose + H2O -> GMP + 2 H+ + D-Mannose 1-phosphate  (cytosol)

110. Mannose-1-phosphate guanylyltransferase (GDP), EC 2.7.7.22
   GDP + H+ + D-Mannose 1-phosphate -> GDP-D-mannose + Phosphate  (cytosol)
   Genes: WP_062149521.1 or WP_062151432.1